EMBL GEMs Syntrophorhabdus aromaticivorans UI: Methionine Metabolism
Organism: Syntrophorhabdus aromaticivorans UI
6 reactions and 7 genes.
The model file names no subsystems; reactions are grouped by the subsystem or pathway that their identifiers have in BiGG, VMH, KEGG or MetaCyc, so a group may be only a fragment of its pathway.

1. Adenosylhomocysteinase (AHCi), EC 3.3.1.1
   S-Adenosyl-L-homocysteine + H2O <-> Adenosine + L-Homocysteine  (cytosol)
   Genes: WP_028894698.1 or WP_084218928.1

2. Methionine synthase (METS), EC 2.1.1.13
   5-Methyltetrahydrofolate + L-Homocysteine -> H+ + L-Methionine + 5,6,7,8-Tetrahydrofolate  (cytosol)
   Genes: WP_038003607.1

3. Methionine adenosyltransferase (METAT), EC 2.5.1.6
   ATP + H2O + L-Methionine -> S-Adenosyl-L-methionine + Phosphate + Diphosphate  (cytosol)
   Genes: WP_028894123.1 or WP_038002411.1

4. METS (METS_1), EC 2.1.1.13
   5-Methyltetrahydrofolate + L-Homocysteine -> L-Methionine + 5,6,7,8-Tetrahydrofolate  (cytosol)
   Genes: WP_038003607.1

5. S-adenosylhomocysteine nucleosidase (AHCYSNS), EC 3.2.2.9
   S-Adenosyl-L-homocysteine + H2O -> Adenine + S-Ribosyl-L-homocysteine  (cytosol)
   Genes: WP_051408753.1

6. Cystathionine b-lyase (CYSTL), EC 4.4.1.8
   L-Cystathionine + H2O -> L-Homocysteine + Ammonium + Pyruvate  (cytosol)
   Genes: WP_028893539.1

Genes: WP_028894698.1, WP_084218928.1, WP_051408753.1, WP_028893539.1, WP_028894123.1, WP_038002411.1, WP_038003607.1